A KEGG organism pathway
Organism: Rhodothermus marinus DSM 4252 (Prokaryotes > Bacteria > Rhodothermota > Rhodothermus)
Derived from the reference map by orthology, which does not show that the pathway is active here.

## Reaction sequence 1
1) UDP => dUDP. dUDP + Thioredoxin disulfide + H2O <=> Thioredoxin + UDP (R02018, EC 1.17.4.1). Catalysed by ribonucleoside-diphosphate reductase alpha chain: Rmar_0342, Rmar_0431, Rmar_2540; ribonucleoside-diphosphate reductase beta chain: Rmar_0430.
2) dUDP <=> dUTP. ATP + dUDP <=> ADP + dUTP (R02331, EC 2.7.4.6). Catalysed by nucleoside-diphosphate kinase: Rmar_2216.
3) dUTP => dUMP. dUTP + H2O <=> dUMP + Diphosphate (R02100, EC 3.6.1.23). Catalysed by dUTP diphosphatase: Rmar_2348.
4) dUMP => dTMP. dUMP + 5,10-Methylenetetrahydrofolate <=> Dihydrofolate + dTMP (R02101, EC 2.1.1.45). Catalysed by thymidylate synthase: Rmar_0340.
5) dTMP => dTDP. ATP + dTMP <=> ADP + dTDP (R02094, EC 2.7.4.9). Catalysed by dTMP kinase: Rmar_0158.
6) dTDP <=> dTTP. ATP + dTDP <=> ADP + dTTP (R02093, EC 2.7.4.6). Catalysed by nucleoside-diphosphate kinase: Rmar_2216.

## Reaction sequence 2
1) UMP <=> UDP. ATP + UMP <=> ADP + UDP (R00158, EC 2.7.4.22). Catalysed by uridylate kinase: Rmar_0009.
2) UDP <=> UTP. ATP + UDP <=> ADP + UTP (R00156, EC 2.7.4.6). Catalysed by nucleoside-diphosphate kinase: Rmar_2216.
3) UTP => CTP. ATP + UTP + Ammonia <=> ADP + Orthophosphate + CTP (R00571, EC 6.3.4.2). Catalysed by CTP synthase: Rmar_2712. Alternatively: ATP + UTP + L-Glutamine + H2O <=> ADP + Orthophosphate + CTP + L-Glutamate (R00573, EC 6.3.4.2). Catalysed by CTP synthase: Rmar_2712.
4) CTP <=> CDP. ATP + CDP <=> ADP + CTP (R00570, EC 2.7.4.6). Catalysed by nucleoside-diphosphate kinase: Rmar_2216.

## Reaction sequence 3
1) ADP => dADP. dADP + Thioredoxin disulfide + H2O <=> Thioredoxin + ADP (R02017, EC 1.17.4.1). Catalysed by ribonucleoside-diphosphate reductase alpha chain: Rmar_0342, Rmar_0431, Rmar_2540; ribonucleoside-diphosphate reductase beta chain: Rmar_0430.
2) dADP => dATP. ATP + dADP <=> ADP + dATP (R01137, EC 2.7.4.6). Catalysed by nucleoside-diphosphate kinase: Rmar_2216.
3) New starting compound: GDP => dGDP. dGDP + Thioredoxin disulfide + H2O <=> GDP + Thioredoxin (R02019, EC 1.17.4.1). Catalysed by ribonucleoside-diphosphate reductase alpha chain: Rmar_0342, Rmar_0431, Rmar_2540; ribonucleoside-diphosphate reductase beta chain: Rmar_0430.
4) dGDP => dGTP. ATP + dGDP <=> ADP + dGTP (R01857, EC 2.7.4.6). Catalysed by nucleoside-diphosphate kinase: Rmar_2216.
5) New starting compound: CDP => dCDP. dCDP + Thioredoxin disulfide + H2O <=> Thioredoxin + CDP (R02024, EC 1.17.4.1). Catalysed by ribonucleoside-diphosphate reductase alpha chain: Rmar_0342, Rmar_0431, Rmar_2540; ribonucleoside-diphosphate reductase beta chain: Rmar_0430.
6) dCDP <=> dCTP. ATP + dCDP <=> ADP + dCTP (R02326, EC 2.7.4.6). Catalysed by nucleoside-diphosphate kinase: Rmar_2216.
7) New starting compound: UDP => dUDP. Reaction R02018 (Rmar_0342, Rmar_0431, Rmar_2540, Rmar_0430), as in step 1 of reaction sequence 1.
8) dUDP <=> dUTP. Reaction R02331 (Rmar_2216), as in step 2 of reaction sequence 1.

## Reaction sequence 4
1) L-Glutamine => Carbamoyl phosphate. 2 ATP + L-Glutamine + HCO3- + H2O <=> 2 ADP + Orthophosphate + L-Glutamate + Carbamoyl phosphate (R00575, EC 6.3.5.5). Catalysed by carbamoyl-phosphate synthase large subunit: Rmar_2001; carbamoyl-phosphate synthase small subunit: Rmar_2002.
2) Carbamoyl phosphate => N-Carbamoyl-L-aspartate. Carbamoyl phosphate + L-Aspartate <=> Orthophosphate + N-Carbamoyl-L-aspartate (R01397, EC 2.1.3.2). Catalysed by aspartate carbamoyltransferase catalytic subunit: Rmar_0723.
3) N-Carbamoyl-L-aspartate <=> (S)-Dihydroorotate. (S)-Dihydroorotate + H2O <=> N-Carbamoyl-L-aspartate (R01993, EC 3.5.2.3). Catalysed by dihydroorotase: Rmar_0997.
4) (S)-Dihydroorotate <=> Orotate. (S)-Dihydroorotate + Quinone <=> Orotate + Hydroquinone (R01868, EC 1.3.5.2). Catalysed by dihydroorotate dehydrogenase: Rmar_0627.
5) Orotate + 5-Phospho-alpha-D-ribose 1-diphosphate <=> Orotidine 5'-phosphate. Orotidine 5'-phosphate + Diphosphate <=> Orotate + 5-Phospho-alpha-D-ribose 1-diphosphate (R01870, EC 2.4.2.10). Catalysed by orotate phosphoribosyltransferase: Rmar_0126, Rmar_2181.
6) Orotidine 5'-phosphate => UMP. Orotidine 5'-phosphate <=> UMP + CO2 (R00965, EC 4.1.1.23). Catalysed by orotidine-5'-phosphate decarboxylase: Rmar_1975.

## Further reactions
- Uracil <=> 5,6-Dihydrouracil. 5,6-Dihydrouracil + NAD+ <=> Uracil + NADH + H+ (R00977, EC 1.3.1.1). Catalysed by dihydropyrimidine dehydrogenase (NAD+) subunit PreT: Rmar_2582.
- 3-Ureidopropionate => beta-Alanine. 3-Ureidopropionate + H2O <=> beta-Alanine + CO2 + Ammonia (R00905, EC 3.5.1.6). Catalysed by beta-ureidopropionase / N-carbamoyl-L-amino-acid hydrolase: Rmar_2091.
- Thymine <=> (R)-5,6-Dihydrothymine. (R)-5,6-Dihydrothymine + NAD+ <=> Thymine + NADH + H+ (R11026, EC 1.3.1.1). Catalysed by dihydropyrimidine dehydrogenase (NAD+) subunit PreT: Rmar_2582.
- (R)-3-Ureidoisobutyrate => (R)-3-Amino-2-methylpropanoate. (R)-3-Ureidoisobutyrate + H2O <=> (R)-3-Amino-2-methylpropanoate + CO2 + Ammonia (R04666, EC 3.5.1.6). Catalysed by beta-ureidopropionase / N-carbamoyl-L-amino-acid hydrolase: Rmar_2091.
- (Z)-3-Ureidoacrylate peracid => (Z)-3-Peroxyaminoacrylate. (Z)-3-Ureidoacrylate peracid + H2O <=> (Z)-3-Peroxyaminoacrylate + Carbamate (R09947, EC 3.5.1.110). Catalysed by ureidoacrylate peracid hydrolase: Rmar_2385.
- 3-Oxopropanoate => 3-Hydroxypropanoate. 3-Hydroxypropanoate + NADP+ <=> 3-Oxopropanoate + NADPH + H+ (R09289, EC 1.1.1.-). Catalysed by 3-hydroxy acid dehydrogenase / malonic semialdehyde reductase: Rmar_0154.
- Uracil => UMP. UMP + Diphosphate <=> Uracil + 5-Phospho-alpha-D-ribose 1-diphosphate (R00966, EC 2.4.2.9). Catalysed by uracil phosphoribosyltransferase: Rmar_1648; pyrimidine operon attenuation protein / uracil phosphoribosyltransferase: Rmar_0177, Rmar_0553.
- UMP => Uridine. UMP + H2O <=> Uridine + Orthophosphate (R00963, EC 3.1.3.5, 3.1.3.-). Catalysed by 5'/3'-nucleotidase: Rmar_1955; pyrimidine 5'-nucleotidase: Rmar_0446.
- Uridine => UMP. ATP + Uridine <=> ADP + UMP (R00964, EC 2.7.1.48). Catalysed by uridine kinase: Rmar_0382.
- Uracil <=> Pseudouridine 5'-phosphate. Uracil + D-Ribose 5-phosphate <=> Pseudouridine 5'-phosphate + H2O (R01055, EC 4.2.1.70). Catalysed by pseudouridylate synthase: Rmar_0999.
- Uridine => UMP. UTP + Uridine <=> UDP + UMP (R00967). Catalysed by uridine kinase: Rmar_0382.
- Uridine => UMP. GTP + Uridine <=> GDP + UMP (R00968, EC 2.7.1.48). Catalysed by uridine kinase: Rmar_0382.
- Uridine => UMP. ITP + Uridine <=> IDP + UMP (R00970). Catalysed by uridine kinase: Rmar_0382.
- Uridine => UMP. dGTP + Uridine <=> dGDP + UMP (R01880). Catalysed by uridine kinase: Rmar_0382.
- Uridine => UMP. dTTP + Uridine <=> dTDP + UMP (R02097). Catalysed by uridine kinase: Rmar_0382.
- Uridine => UMP. dCTP + Uridine <=> dCDP + UMP (R02327). Catalysed by uridine kinase: Rmar_0382.
- Uridine => UMP. dUTP + Uridine <=> dUDP + UMP (R02332). Catalysed by uridine kinase: Rmar_0382.
- dUMP => dUDP. ATP + dUMP <=> ADP + dUDP (R02098, EC 2.7.4.9). Catalysed by dTMP kinase: Rmar_0158.
- dUMP => Deoxyuridine. dUMP + H2O <=> Deoxyuridine + Orthophosphate (R02102, EC 3.1.3.5, 3.1.3.-). Catalysed by 5'/3'-nucleotidase: Rmar_1955; pyrimidine 5'-nucleotidase: Rmar_0446.
- Deoxyuridine => dUMP. ATP + Deoxyuridine <=> ADP + dUMP (R02099, EC 2.7.1.21). Catalysed by thymidine kinase: Rmar_2606.
- dTMP => Thymidine. dTMP + H2O <=> Thymidine + Orthophosphate (R01569, EC 3.1.3.5, 3.1.3.-). Catalysed by 5'/3'-nucleotidase: Rmar_1955; pyrimidine 5'-nucleotidase: Rmar_0446.
- Thymidine => dTMP. ATP + Thymidine <=> ADP + dTMP (R01567, EC 2.7.1.21). Catalysed by thymidine kinase: Rmar_2606.
- dTTP => dTMP. dTTP + H2O <=> dTMP + Diphosphate (R11323, EC 3.6.1.-). Catalysed by nucleoside triphosphate pyrophosphatase: Rmar_1508.
- Ureidoacrylate => Aminoacrylate + Carbamate. Ureidoacrylate + H2O <=> Aminoacrylate + Carbamate (R09980, EC 3.5.1.110). Catalysed by ureidoacrylate peracid hydrolase: Rmar_2385.
- UTP => UMP. UTP + H2O <=> UMP + Diphosphate (R00662, EC 3.6.1.-). Catalysed by nucleoside triphosphate pyrophosphatase: Rmar_1508.
- CTP => CMP. CTP + H2O <=> CMP + Diphosphate (R00515, EC 3.6.1.-). Catalysed by nucleoside triphosphate pyrophosphatase: Rmar_1508.
- Cytidine => CMP. ATP + Cytidine <=> ADP + CMP (R00513, EC 2.7.1.48). Catalysed by uridine kinase: Rmar_0382.
- CMP => Cytidine. CMP + H2O <=> Cytidine + Orthophosphate (R00511, EC 3.1.3.5, 3.1.3.-). Catalysed by 5'/3'-nucleotidase: Rmar_1955; pyrimidine 5'-nucleotidase: Rmar_0446.
- Cytidine => CMP. UTP + Cytidine <=> UDP + CMP (R00516). Catalysed by uridine kinase: Rmar_0382.
- CMP <=> CDP. ATP + CMP <=> ADP + CDP (R00512, EC 2.7.4.25). Catalysed by CMP/dCMP kinase: Rmar_1291.
- dCMP => Deoxycytidine. dCMP + H2O <=> Deoxycytidine + Orthophosphate (R01664, EC 3.1.3.5, 3.1.3.-). Catalysed by 5'/3'-nucleotidase: Rmar_1955; pyrimidine 5'-nucleotidase: Rmar_0446.
- Deoxycytidine => dCMP. ATP + Deoxycytidine <=> ADP + dCMP (R01666, EC 2.7.1.74). Catalysed by deoxyadenosine/deoxycytidine kinase: Rmar_2346.
- dCMP <=> dCDP. ATP + dCMP <=> ADP + dCDP (R01665, EC 2.7.4.25). Catalysed by CMP/dCMP kinase: Rmar_1291.
- 2'-Deoxy-5-hydroxymethylcytidine-5'-diphosphate => 2'-Deoxy-5-hydroxymethylcytidine-5'-triphosphate. 2'-Deoxy-5-hydroxymethylcytidine-5'-diphosphate + ATP <=> 2'-Deoxy-5-hydroxymethylcytidine-5'-triphosphate + ADP (R00139, EC 2.7.4.6). Catalysed by nucleoside-diphosphate kinase: Rmar_2216.
- Deoxycytidine => Deoxyuridine. Deoxycytidine + H2O <=> Deoxyuridine + Ammonia (R02485, EC 3.5.4.5). Catalysed by cytidine deaminase: Rmar_1339.
- Cytidine => CMP. GTP + Cytidine <=> GDP + CMP (R00517, EC 2.7.1.48). Catalysed by uridine kinase: Rmar_0382.
- Cytidine => CMP. dATP + Cytidine <=> dADP + CMP (R01548). Catalysed by uridine kinase: Rmar_0382.
- Cytidine => Uridine. Cytidine + H2O <=> Uridine + Ammonia (R01878, EC 3.5.4.5). Catalysed by cytidine deaminase: Rmar_1339.
- Cytidine => CMP. dGTP + Cytidine <=> dGDP + CMP (R02091). Catalysed by uridine kinase: Rmar_0382.
- Cytidine => CMP. dCTP + Cytidine <=> dCDP + CMP (R02371). Catalysed by uridine kinase: Rmar_0382.
- Cytidine => CMP. dUTP + Cytidine <=> dUDP + CMP (R02372). Catalysed by uridine kinase: Rmar_0382.
- 3'-UMP => Uridine. 3'-UMP + H2O <=> Uridine + Orthophosphate (R01877, EC 3.1.3.6). Catalysed by 5'/3'-nucleotidase: Rmar_1955.
- 3'-CMP => Cytidine. 3'-CMP + H2O <=> Cytidine + Orthophosphate (R02370, EC 3.1.3.6). Catalysed by 5'/3'-nucleotidase: Rmar_1955.

## Compounds on the reference map, across all species
UDP; DNA; RNA; CMP; CTP; L-Glutamine; UTP; Urea; beta-Alanine; UMP; Uracil; CDP; 5-Phospho-alpha-D-ribose 1-diphosphate; Carbamoyl phosphate; Thymine; Thymidine; 3-Oxopropanoate; dCMP; Orotate; Uridine; (S)-Dihydroorotate; dTDP; dTMP; dUMP; Cytosine; Malonate; 5,6-Dihydrouracil; N-Carbamoyl-L-aspartate; dCTP; dTTP; dUTP; Cytidine; Deoxyuridine; 2-Deoxy-D-ribose 1-phosphate; dCDP; Barbiturate; Deoxycytidine; 3',5'-Cyclic CMP; 3-Hydroxypropanoate; Orotidine 5'-phosphate; Pseudouridine 5'-phosphate; (R)-3-Amino-2-methylpropanoate; dUDP; 3'-UMP; Carbamate; Pseudouridine; Methylmalonate; 2',3'-Cyclic CMP; 2',3'-Cyclic UMP; 5-Methylcytosine; 3-Ureidopropionate; 5-Hydroxymethyldeoxycytidylate; 5-Methylbarbiturate; 3'-CMP; P1,P4-Bis(5'-uridyl) tetraphosphate; 2'-Deoxy-5-hydroxymethylcytidine-5'-diphosphate; 2'-Deoxy-5-hydroxymethylcytidine-5'-triphosphate; 3-Oxo-3-ureidopropanoate; (Z)-3-Ureidoacrylate peracid; (Z)-3-Peroxyaminoacrylate; Aminoacrylate; Ureidoacrylate; 3-Oxo-3-ureidoisobutyrate; (R)-5,6-Dihydrothymine; (R)-3-Ureidoisobutyrate; 3',5'-Cyclic UMP

This pathway is Pyrimidine metabolism - Rhodothermus marinus DSM 4252.
KEGG pathway rmr00240
Class: Metabolism > Nucleotide metabolism

## Modules complete in this genome
- Pyrimidine ribonucleotide biosynthesis, UMP => UDP/UTP,CDP/CTP (M00052)
- Deoxyribonucleotide biosynthesis, ADP/GDP/CDP/UDP => dATP/dGTP/dCTP/dUTP (M00053)
- Pyrimidine deoxyribonucleotide biosynthesis, UDP => dTTP (M00938)

## Related pathways
- Pentose phosphate pathway; Arginine biosynthesis; Alanine, aspartate and glutamate metabolism; Valine, leucine and isoleucine degradation; beta-Alanine metabolism
